Pathway: RNA degradation - Vibrio tapetis subsp. tapetis
KEGG pathway vta03018
Organism: Vibrio tapetis subsp. tapetis (Prokaryotes > Bacteria > other Gammaproteobacteria > Vibrio)
The steps and any description are KEGG's general ones. This genome's genes are matched to them by orthology.
Class: Genetic Information Processing > Folding, sorting and degradation

Genes:
nudH (A2592): nucleotide hydrolase [K08311; EC 3.6.1.-]
rne (A1138): fused ribonucleaseE: endoribonuclease; RNA-binding protein; RNA degradosome binding protein [K08300; EC 3.1.26.12]
rhlB (A3348): ATP-dependent RNA helicase [K03732; EC 5.6.2.7]
eno (A0084): enolase [K01689; EC 4.2.1.11]
pnp (A1581): polyribonucleotide nucleotidyltransferase (Polynucleotide phosphorylase) (PNPase) [K00962; EC 2.7.7.8]
rhlE (A0510): RNA helicase [K11927; EC 5.6.2.7]
rhlE (B1158): RNA helicase [K11927; EC 5.6.2.7]
rhlE (A2496): RNA helicase [K11927; EC 5.6.2.7]
rhlE (B0858): ATP-dependent RNA helicase RhlE [K11927; EC 5.6.2.7]
rhlE (B1165): ATP-dependent RNA helicase RhlE [K11927; EC 5.6.2.7]
rnr (A2764): exoribonuclease R, RNase R [K12573; EC 3.1.13.1]
deaD (B0088): ATP-dependent RNA helicase DeaD [K05592; EC 5.6.2.7]
recQ (A3344): ATP-dependent DNA helicase [K03654; EC 5.6.2.4]
A1477: ATP-dependent DNA helicase RecS (RecQ family) [K03654; EC 5.6.2.4]
recQ (B0507): ATP-dependent DNA helicase RecQ [K03654; EC 5.6.2.4]
rho (A3350): transcription termination factor [K03628]
pfkA (A2871): 6-phosphofructokinase I [K00850; EC 2.7.1.11]
dnaK (A2419): chaperone Hsp70 in DNA biosynthesis/cell division [K04043]
groEL (A2840): chaperone Hsp60, peptide-dependent ATPase, heat shock protein [K04077; EC 5.6.1.7]
hfq (A2813): RNA-binding protein Hfq [K03666]
ppk (A2512): polyphosphate kinase, component of RNA degradosome [K00937; EC 2.7.4.1]
pcnB (A0270): poly(A) polymerase I [K00970; EC 2.7.7.19]
